# Cell cycle organisation > DNA replication > elongation > single-stranded-DNA binding RPA complex > component RPA2

Organism: Petunia axillaris
Source: MapMan bin assignment (PLAZA 5.0)

Genes assigned to this bin (3):
- Peaxi162Scf00083g01924
- Peaxi162Scf00211g00232
- Peaxi162Scf00231g00728

Identifier: 13.2.3.5.2
Parent bin: Cell cycle organisation > DNA replication > elongation > single-stranded-DNA binding RPA complex
